DNA replication in Sulfurimonas crateris

Class: Genetic information processing. Proteins placed by automatic annotation (unreviewed entries).

Member: ribonucleoside-diphosphate reductase (EC 1.17.4.1). Genes: FCU45_00230 (A0A4U2Z9P3), FCU45_00315 (A0A4U2ZBG1)
  a 2'-deoxyribonucleoside 5'-diphosphate + [thioredoxin]-disulfide + H2O = a ribonucleoside 5'-diphosphate + [thioredoxin]-dithiol [RHEA:23252]
